# AALP_AA8G200700 targets

Organism: Arabis alpina
Source: PlantRegMap
Method: promoter scan with the factor's binding motif, no further support

Genes with the motif in their promoter (1508):
AALP_AA1G001500 AALP_AA1G003100 AALP_AA1G005600 AALP_AA1G007500 AALP_AA1G007900 AALP_AA1G009300 AALP_AA1G011000 AALP_AA1G011100 AALP_AA1G011200 AALP_AA1G012400 AALP_AA1G013700 AALP_AA1G013800 AALP_AA1G014400 AALP_AA1G022300 AALP_AA1G025200 AALP_AA1G026900 AALP_AA1G032900 AALP_AA1G036600 AALP_AA1G040400 AALP_AA1G040500 AALP_AA1G050900 AALP_AA1G051100 AALP_AA1G055900 AALP_AA1G057500 AALP_AA1G057700
AALP_AA1G058000 AALP_AA1G059600 AALP_AA1G061100 AALP_AA1G061200 AALP_AA1G069600 AALP_AA1G071100 AALP_AA1G073200 AALP_AA1G073300 AALP_AA1G073700 AALP_AA1G073800 AALP_AA1G075500 AALP_AA1G075900 AALP_AA1G083800 AALP_AA1G087000 AALP_AA1G091900 AALP_AA1G093400 AALP_AA1G095700 AALP_AA1G102200 AALP_AA1G105300 AALP_AA1G109100 AALP_AA1G111400 AALP_AA1G112400 AALP_AA1G114800 AALP_AA1G116000 AALP_AA1G116900
AALP_AA1G119300 AALP_AA1G119600 AALP_AA1G120700 AALP_AA1G120800 AALP_AA1G123700 AALP_AA1G123800 AALP_AA1G125200 AALP_AA1G125300 AALP_AA1G128000 AALP_AA1G130900 AALP_AA1G133200 AALP_AA1G133300 AALP_AA1G135500 AALP_AA1G137600 AALP_AA1G139300 AALP_AA1G139400 AALP_AA1G140700 AALP_AA1G140800 AALP_AA1G142200 AALP_AA1G148100 AALP_AA1G150300 AALP_AA1G151500 AALP_AA1G160700 AALP_AA1G161600 AALP_AA1G163000
AALP_AA1G166900 AALP_AA1G169300 AALP_AA1G171700 AALP_AA1G173400 AALP_AA1G173600 AALP_AA1G175400 AALP_AA1G180300 AALP_AA1G180400 AALP_AA1G181200 AALP_AA1G181700 AALP_AA1G184900 AALP_AA1G189900 AALP_AA1G191700 AALP_AA1G192500 AALP_AA1G200100 AALP_AA1G201200 AALP_AA1G205500 AALP_AA1G205700 AALP_AA1G210200 AALP_AA1G211000 AALP_AA1G213500 AALP_AA1G216400 AALP_AA1G216500 AALP_AA1G217200 AALP_AA1G217500
AALP_AA1G225100 AALP_AA1G225400 AALP_AA1G227800 AALP_AA1G229300 AALP_AA1G234400 AALP_AA1G235900 AALP_AA1G242500 AALP_AA1G243400 AALP_AA1G251100 AALP_AA1G260400 AALP_AA1G264700 AALP_AA1G267100 AALP_AA1G273500 AALP_AA1G281900 AALP_AA1G282800 AALP_AA1G289400 AALP_AA1G289500 AALP_AA1G294300 AALP_AA1G294400 AALP_AA1G300300 AALP_AA1G301200 AALP_AA1G304100 AALP_AA1G308000 AALP_AA1G315300 AALP_AA1G315500
AALP_AA1G315600 AALP_AA1G319200 AALP_AA1G319300 AALP_AA1G320900 AALP_AA1G322000 AALP_AA1G322400 AALP_AA1G322700 AALP_AA1G323100 AALP_AA1G327200 AALP_AA1G330400 AALP_AA1G330500 AALP_AA1G333600 AALP_AA1G334300 AALP_AA1G336400 AALP_AA1G339500 AALP_AA1G341200 AALP_AA1G341300 AALP_AA1G342800 AALP_AA1G345100 AALP_AA1G348000 AALP_AA2G003800 AALP_AA2G013300 AALP_AA2G013400 AALP_AA2G014800 AALP_AA2G016500
AALP_AA2G017900 AALP_AA2G019600 AALP_AA2G021300 AALP_AA2G023100 AALP_AA2G023600 AALP_AA2G025100 AALP_AA2G030400 AALP_AA2G033800 AALP_AA2G034500 AALP_AA2G035900 AALP_AA2G037400 AALP_AA2G039800 AALP_AA2G040700 AALP_AA2G042500 AALP_AA2G042700 AALP_AA2G044800 AALP_AA2G046800 AALP_AA2G049200 AALP_AA2G049800 AALP_AA2G051500 AALP_AA2G052000 AALP_AA2G052300 AALP_AA2G052700 AALP_AA2G057500 AALP_AA2G060000
AALP_AA2G060100 AALP_AA2G060900 AALP_AA2G061300 AALP_AA2G062500 AALP_AA2G066600 AALP_AA2G069100 AALP_AA2G071400 AALP_AA2G071800 AALP_AA2G071900 AALP_AA2G072500 AALP_AA2G073200 AALP_AA2G074700 AALP_AA2G074800 AALP_AA2G077600 AALP_AA2G078500 AALP_AA2G078600 AALP_AA2G080800 AALP_AA2G081600 AALP_AA2G082000 AALP_AA2G082900 AALP_AA2G083000 AALP_AA2G083600 AALP_AA2G083700 AALP_AA2G086700 AALP_AA2G087400
AALP_AA2G088300 AALP_AA2G088500 AALP_AA2G088800 AALP_AA2G090900 AALP_AA2G092200 AALP_AA2G094200 AALP_AA2G098900 AALP_AA2G100100 AALP_AA2G101400 AALP_AA2G102400 AALP_AA2G102500 AALP_AA2G102600 AALP_AA2G105100 AALP_AA2G109300 AALP_AA2G110500 AALP_AA2G110600 AALP_AA2G110700 AALP_AA2G110800 AALP_AA2G111000 AALP_AA2G111600 AALP_AA2G113600 AALP_AA2G118400 AALP_AA2G121200 AALP_AA2G125400 AALP_AA2G127400
AALP_AA2G127600 AALP_AA2G128300 AALP_AA2G128400 AALP_AA2G129800 AALP_AA2G131500 AALP_AA2G133300 AALP_AA2G135200 AALP_AA2G147800 AALP_AA2G151300 AALP_AA2G151700 AALP_AA2G153300 AALP_AA2G156000 AALP_AA2G158800 AALP_AA2G160600 AALP_AA2G165500 AALP_AA2G169100 AALP_AA2G169800 AALP_AA2G182000 AALP_AA2G183500 AALP_AA2G186000 AALP_AA2G188600 AALP_AA2G192100 AALP_AA2G201900 AALP_AA2G207200 AALP_AA2G209500
AALP_AA2G213200 AALP_AA2G213300 AALP_AA2G213800 AALP_AA2G214000 AALP_AA2G219300 AALP_AA2G233300 AALP_AA2G234000 AALP_AA2G240900 AALP_AA2G241100 AALP_AA2G242400 AALP_AA2G244700 AALP_AA2G244900 AALP_AA2G245000 AALP_AA2G248800 AALP_AA2G249400 AALP_AA2G251300 AALP_AA2G253100 AALP_AA2G253700 AALP_AA2G254900 AALP_AA2G255200 AALP_AA2G258300 AALP_AA3G003100 AALP_AA3G005700 AALP_AA3G007800 AALP_AA3G012200
AALP_AA3G017100 AALP_AA3G022000 AALP_AA3G022600 AALP_AA3G023700 AALP_AA3G024000 AALP_AA3G026500 AALP_AA3G035300 AALP_AA3G037000 AALP_AA3G040000 AALP_AA3G048500 AALP_AA3G050700 AALP_AA3G056200 AALP_AA3G058200 AALP_AA3G062400 AALP_AA3G064500 AALP_AA3G066300 AALP_AA3G067200 AALP_AA3G074900 AALP_AA3G081200 AALP_AA3G084000 AALP_AA3G086100 AALP_AA3G086200 AALP_AA3G087100 AALP_AA3G087500 AALP_AA3G090000
AALP_AA3G090100 AALP_AA3G091200 AALP_AA3G091400 AALP_AA3G092600 AALP_AA3G096100 AALP_AA3G097000 AALP_AA3G097300 AALP_AA3G098000 AALP_AA3G100500 AALP_AA3G107100 AALP_AA3G113900 AALP_AA3G119600 AALP_AA3G121500 AALP_AA3G123200 AALP_AA3G123400 AALP_AA3G126200 AALP_AA3G127100 AALP_AA3G128400 AALP_AA3G131200 AALP_AA3G131700 AALP_AA3G138400 AALP_AA3G143500 AALP_AA3G145700 AALP_AA3G147200 AALP_AA3G147500
AALP_AA3G149900 AALP_AA3G153100 AALP_AA3G156300 AALP_AA3G157000 AALP_AA3G159300 AALP_AA3G160200 AALP_AA3G162700 AALP_AA3G162800 AALP_AA3G164300 AALP_AA3G167300 AALP_AA3G167400 AALP_AA3G167500 AALP_AA3G170000 AALP_AA3G170100 AALP_AA3G173900 AALP_AA3G177700 AALP_AA3G184100 AALP_AA3G186200 AALP_AA3G188300 AALP_AA3G188900 AALP_AA3G189000 AALP_AA3G193500 AALP_AA3G194700 AALP_AA3G195300 AALP_AA3G196000
AALP_AA3G199800 AALP_AA3G204500 AALP_AA3G204800 AALP_AA3G205900 AALP_AA3G213400 AALP_AA3G221900 AALP_AA3G222100 AALP_AA3G223600 AALP_AA3G228100 AALP_AA3G228800 AALP_AA3G229000 AALP_AA3G229400 AALP_AA3G231000 AALP_AA3G233800 AALP_AA3G237000 AALP_AA3G237400 AALP_AA3G237500 AALP_AA3G237700 AALP_AA3G240000 AALP_AA3G240100 AALP_AA3G242400 AALP_AA3G249100 AALP_AA3G249200 AALP_AA3G249300 AALP_AA3G252900
AALP_AA3G262900 AALP_AA3G266300 AALP_AA3G268700 AALP_AA3G269200 AALP_AA3G271500 AALP_AA3G271700 AALP_AA3G274000 AALP_AA3G274200 AALP_AA3G276600 AALP_AA3G276900 AALP_AA3G282400 AALP_AA3G283100 AALP_AA3G283200 AALP_AA3G284000 AALP_AA3G284200 AALP_AA3G285700 AALP_AA3G286400 AALP_AA3G286800 AALP_AA3G286900 AALP_AA3G289300 AALP_AA3G289600 AALP_AA3G290500 AALP_AA3G292600 AALP_AA3G294600 AALP_AA3G295600
AALP_AA3G296400 AALP_AA3G298500 AALP_AA3G299400 AALP_AA3G300100 AALP_AA3G300800 AALP_AA3G303500 AALP_AA3G305100 AALP_AA3G307000 AALP_AA3G307400 AALP_AA3G309100 AALP_AA3G311000 AALP_AA3G311400 AALP_AA3G313100 AALP_AA3G318500 AALP_AA3G320100 AALP_AA3G323600 AALP_AA3G325400 AALP_AA3G325700 AALP_AA3G334500 AALP_AA3G335300 AALP_AA3G335400 AALP_AA3G336200 AALP_AA3G338100 AALP_AA3G343400 AALP_AA3G344200
AALP_AA3G344400 AALP_AA3G348800 AALP_AA3G351400 AALP_AA3G351900 AALP_AA3G352900 AALP_AA3G355300 AALP_AA3G359000 AALP_AA3G367300 AALP_AA3G368400 AALP_AA3G371700 AALP_AA3G372800 AALP_AA3G373100 AALP_AA3G374700 AALP_AA3G375200 AALP_AA3G375800 AALP_AA4G002500 AALP_AA4G002600 AALP_AA4G003600 AALP_AA4G008200 AALP_AA4G008300 AALP_AA4G012900 AALP_AA4G014100 AALP_AA4G016200 AALP_AA4G016300 AALP_AA4G016400
AALP_AA4G021900 AALP_AA4G026100 AALP_AA4G033100 AALP_AA4G035900 AALP_AA4G040700 AALP_AA4G040800 AALP_AA4G043500 AALP_AA4G045100 AALP_AA4G045200 AALP_AA4G045300 AALP_AA4G047100 AALP_AA4G047400 AALP_AA4G047700 AALP_AA4G048500 AALP_AA4G049200 AALP_AA4G049800 AALP_AA4G051200 AALP_AA4G052200 AALP_AA4G054800 AALP_AA4G063700 AALP_AA4G063800 AALP_AA4G064500 AALP_AA4G073200 AALP_AA4G073800 AALP_AA4G078200
AALP_AA4G083300 AALP_AA4G085700 AALP_AA4G089800 AALP_AA4G089900 AALP_AA4G092800 AALP_AA4G095500 AALP_AA4G101100 AALP_AA4G104800 AALP_AA4G106000 AALP_AA4G106700 AALP_AA4G106900 AALP_AA4G111000 AALP_AA4G112100 AALP_AA4G112900 AALP_AA4G117000 AALP_AA4G121600 AALP_AA4G125000 AALP_AA4G125100 AALP_AA4G129600 AALP_AA4G135700 AALP_AA4G136400 AALP_AA4G139600 AALP_AA4G141800 AALP_AA4G141900 AALP_AA4G143400
AALP_AA4G147500 AALP_AA4G148100 AALP_AA4G152800 AALP_AA4G154300 AALP_AA4G159000 AALP_AA4G161600 AALP_AA4G167100 AALP_AA4G172800 AALP_AA4G173400 AALP_AA4G178600 AALP_AA4G179700 AALP_AA4G181500 AALP_AA4G181600 AALP_AA4G183000 AALP_AA4G192600 AALP_AA4G194500 AALP_AA4G207800 AALP_AA4G209200 AALP_AA4G211400 AALP_AA4G212600 AALP_AA4G213200 AALP_AA4G218900 AALP_AA4G219000 AALP_AA4G224100 AALP_AA4G231200
AALP_AA4G232900 AALP_AA4G234200 AALP_AA4G239700 AALP_AA4G244700 AALP_AA4G247600 AALP_AA4G249300 AALP_AA4G249500 AALP_AA4G251000 AALP_AA4G253300 AALP_AA4G257100 AALP_AA4G260100 AALP_AA4G261100 AALP_AA4G261300 AALP_AA4G264900 AALP_AA4G267800 AALP_AA4G268900 AALP_AA4G272300 AALP_AA4G272500 AALP_AA5G001200 AALP_AA5G005000 AALP_AA5G008300 AALP_AA5G008500 AALP_AA5G009700 AALP_AA5G010000 AALP_AA5G011000
AALP_AA5G021200 AALP_AA5G023200 AALP_AA5G029800 AALP_AA5G037900 AALP_AA5G045400 AALP_AA5G049900 AALP_AA5G050900 AALP_AA5G054600 AALP_AA5G057500 AALP_AA5G060200 AALP_AA5G063400 AALP_AA5G065500 AALP_AA5G067000 AALP_AA5G068700 AALP_AA5G069200 AALP_AA5G071300 AALP_AA5G077100 AALP_AA5G080200 AALP_AA5G080400 AALP_AA5G081300 AALP_AA5G083200 AALP_AA5G085800 AALP_AA5G090600 AALP_AA5G091700 AALP_AA5G093000
AALP_AA5G093600 AALP_AA5G095700 AALP_AA5G096000 AALP_AA5G097400 AALP_AA5G106300 AALP_AA5G110300 AALP_AA5G113000 AALP_AA5G116000 AALP_AA5G116200 AALP_AA5G117100 AALP_AA5G118100 AALP_AA5G122600 AALP_AA5G125400 AALP_AA5G126600 AALP_AA5G126800 AALP_AA5G129800 AALP_AA5G133400 AALP_AA5G134000 AALP_AA5G134200 AALP_AA5G137300 AALP_AA5G137600 AALP_AA5G138700 AALP_AA5G140300 AALP_AA5G140400 AALP_AA5G143900
AALP_AA5G150400 AALP_AA5G150600 AALP_AA5G150700 AALP_AA5G153400 AALP_AA5G156000 AALP_AA5G156200 AALP_AA5G156400 AALP_AA5G157700 AALP_AA5G157900 AALP_AA5G159900 AALP_AA5G161300 AALP_AA5G164000 AALP_AA5G165400 AALP_AA5G167400 AALP_AA5G167800 AALP_AA5G167900 AALP_AA5G168100 AALP_AA5G168400 AALP_AA5G168800 AALP_AA5G170400 AALP_AA5G170700 AALP_AA5G177400 AALP_AA5G179200 AALP_AA5G179600 AALP_AA5G182000
AALP_AA5G182600 AALP_AA5G182900 AALP_AA5G185100 AALP_AA5G186000 AALP_AA5G188300 AALP_AA5G189500 AALP_AA5G189600 AALP_AA5G191100 AALP_AA5G195000 AALP_AA5G197000 AALP_AA5G210200 AALP_AA5G212900 AALP_AA5G220100 AALP_AA5G220400 AALP_AA5G220700 AALP_AA5G222600 AALP_AA5G224500 AALP_AA5G229700 AALP_AA5G233300 AALP_AA5G233400 AALP_AA5G234300 AALP_AA5G236300 AALP_AA5G249400 AALP_AA5G255300 AALP_AA5G260200
AALP_AA5G261300 AALP_AA5G263500 AALP_AA5G264800 AALP_AA5G271000 AALP_AA5G272300 AALP_AA5G272700 AALP_AA5G273100 AALP_AA5G284200 AALP_AA5G287500 AALP_AA5G293000 AALP_AA6G000200 AALP_AA6G000600 AALP_AA6G000700 AALP_AA6G009400 AALP_AA6G010200 AALP_AA6G010800 AALP_AA6G014900 AALP_AA6G016200 AALP_AA6G020400 AALP_AA6G022000 AALP_AA6G022700 AALP_AA6G028900 AALP_AA6G030100 AALP_AA6G036500 AALP_AA6G037900
AALP_AA6G038800 AALP_AA6G040500 AALP_AA6G041900 AALP_AA6G042100 AALP_AA6G042200 AALP_AA6G048300 AALP_AA6G052200 AALP_AA6G052400 AALP_AA6G052900 AALP_AA6G053900 AALP_AA6G058300 AALP_AA6G066900 AALP_AA6G067000 AALP_AA6G067100 AALP_AA6G068100 AALP_AA6G068600 AALP_AA6G081300 AALP_AA6G081400 AALP_AA6G082600 AALP_AA6G083500 AALP_AA6G087200 AALP_AA6G087400 AALP_AA6G088900 AALP_AA6G090300 AALP_AA6G092100
AALP_AA6G095600 AALP_AA6G096700 AALP_AA6G097600 AALP_AA6G098800 AALP_AA6G099400 AALP_AA6G105700 AALP_AA6G107000 AALP_AA6G107400 AALP_AA6G108100 AALP_AA6G113100 AALP_AA6G113300 AALP_AA6G116500 AALP_AA6G118400 AALP_AA6G121600 AALP_AA6G123500 AALP_AA6G125300 AALP_AA6G125500 AALP_AA6G125700 AALP_AA6G128000 AALP_AA6G130400 AALP_AA6G131100 AALP_AA6G131200 AALP_AA6G132000 AALP_AA6G133100 AALP_AA6G134100
AALP_AA6G137500 AALP_AA6G142700 AALP_AA6G146000 AALP_AA6G150400 AALP_AA6G150500 AALP_AA6G150600 AALP_AA6G150700 AALP_AA6G150800 AALP_AA6G155100 AALP_AA6G156600 AALP_AA6G156800 AALP_AA6G158700 AALP_AA6G159000 AALP_AA6G162800 AALP_AA6G163300 AALP_AA6G168100 AALP_AA6G168800 AALP_AA6G172500 AALP_AA6G172700 AALP_AA6G172800 AALP_AA6G176400 AALP_AA6G177000 AALP_AA6G177700 AALP_AA6G181300 AALP_AA6G181700
AALP_AA6G182900 AALP_AA6G183300 AALP_AA6G186900 AALP_AA6G187000 AALP_AA6G188600 AALP_AA6G189800 AALP_AA6G192600 AALP_AA6G197000 AALP_AA6G198000 AALP_AA6G201700 AALP_AA6G203800 AALP_AA6G206100 AALP_AA6G211400 AALP_AA6G213600 AALP_AA6G215500 AALP_AA6G217600 AALP_AA6G217800 AALP_AA6G220100 AALP_AA6G221400 AALP_AA6G222600 AALP_AA6G223400 AALP_AA6G225800 AALP_AA6G229400 AALP_AA6G229900 AALP_AA6G233600
AALP_AA6G234900 AALP_AA6G236400 AALP_AA6G237400 AALP_AA6G240800 AALP_AA6G242500 AALP_AA6G242900 AALP_AA6G246400 AALP_AA6G247000 AALP_AA6G250400 AALP_AA6G252600 AALP_AA6G252900 AALP_AA6G254200 AALP_AA6G259200 AALP_AA6G259900 AALP_AA6G260200 AALP_AA6G263000 AALP_AA6G263900 AALP_AA6G270200 AALP_AA6G274700 AALP_AA6G280500 AALP_AA6G280600 AALP_AA6G281200 AALP_AA6G283400 AALP_AA6G289400 AALP_AA6G295400
AALP_AA6G296300 AALP_AA6G299900 AALP_AA6G300000 AALP_AA6G305900 AALP_AA6G311900 AALP_AA6G312300 AALP_AA6G317600 AALP_AA6G317800 AALP_AA6G320400 AALP_AA6G331800 AALP_AA6G332400 AALP_AA6G336000 AALP_AA6G336100 AALP_AA6G338000 AALP_AA6G339400 AALP_AA6G339500 AALP_AA6G339800 AALP_AA6G340000 AALP_AA6G341900 AALP_AA6G342000 AALP_AA6G342100 AALP_AA6G343000 AALP_AA6G346300 AALP_AA6G346700 AALP_AA6G348800
AALP_AA6G350200 AALP_AA6G353000 AALP_AA6G354300 AALP_AA6G354700 AALP_AA6G356100 AALP_AA7G000600 AALP_AA7G006400 AALP_AA7G009000 AALP_AA7G009100 AALP_AA7G014100 AALP_AA7G017100 AALP_AA7G018500 AALP_AA7G019000 AALP_AA7G023100 AALP_AA7G024300 AALP_AA7G024700 AALP_AA7G034400 AALP_AA7G038400 AALP_AA7G040900 AALP_AA7G043000 AALP_AA7G043100 AALP_AA7G043500 AALP_AA7G045800 AALP_AA7G046200 AALP_AA7G047300
AALP_AA7G047500 AALP_AA7G054000 AALP_AA7G054100 AALP_AA7G055400 AALP_AA7G055600 AALP_AA7G055700 AALP_AA7G055800 AALP_AA7G057900 AALP_AA7G059700 AALP_AA7G060400 AALP_AA7G064300 AALP_AA7G065000 AALP_AA7G065300 AALP_AA7G069200 AALP_AA7G071500 AALP_AA7G071700 AALP_AA7G074200 AALP_AA7G077800 AALP_AA7G082700 AALP_AA7G082900 AALP_AA7G085400 AALP_AA7G087700 AALP_AA7G090400 AALP_AA7G091100 AALP_AA7G092600
AALP_AA7G093000 AALP_AA7G093200 AALP_AA7G095200 AALP_AA7G098400 AALP_AA7G100700 AALP_AA7G100800 AALP_AA7G101800 AALP_AA7G105900 AALP_AA7G107400 AALP_AA7G108900 AALP_AA7G109800 AALP_AA7G110800 AALP_AA7G111200 AALP_AA7G113900 AALP_AA7G115700 AALP_AA7G116600 AALP_AA7G116700 AALP_AA7G119900 AALP_AA7G124700 AALP_AA7G126800 AALP_AA7G127600 AALP_AA7G128400 AALP_AA7G128700 AALP_AA7G130600 AALP_AA7G130900
AALP_AA7G131000 AALP_AA7G132100 AALP_AA7G132400 AALP_AA7G132500 AALP_AA7G133000 AALP_AA7G133100 AALP_AA7G134500 AALP_AA7G136300 AALP_AA7G136700 AALP_AA7G137800 AALP_AA7G138600 AALP_AA7G140500 AALP_AA7G141600 AALP_AA7G142300 AALP_AA7G143600 AALP_AA7G145300 AALP_AA7G145700 AALP_AA7G146000 AALP_AA7G146800 AALP_AA7G146900 AALP_AA7G148800 AALP_AA7G149300 AALP_AA7G154700 AALP_AA7G157100 AALP_AA7G157500
AALP_AA7G158900 AALP_AA7G160500 AALP_AA7G160600 AALP_AA7G162600 AALP_AA7G170900 AALP_AA7G172500 AALP_AA7G180400 AALP_AA7G182100 AALP_AA7G184200 AALP_AA7G185200 AALP_AA7G192200 AALP_AA7G198100 AALP_AA7G198300 AALP_AA7G199800 AALP_AA7G204400 AALP_AA7G205600 AALP_AA7G206800 AALP_AA7G207400 AALP_AA7G207600 AALP_AA7G208300 AALP_AA7G216000 AALP_AA7G217500 AALP_AA7G225700 AALP_AA7G227100 AALP_AA7G229300
AALP_AA7G230700 AALP_AA7G231500 AALP_AA7G231600 AALP_AA7G233200 AALP_AA7G236600 AALP_AA7G236900 AALP_AA7G241200 AALP_AA7G242700 AALP_AA7G253500 AALP_AA7G257400 AALP_AA7G260300 AALP_AA7G266400 AALP_AA7G267800 AALP_AA7G268500 AALP_AA7G269800 AALP_AA7G274500 AALP_AA8G004400 AALP_AA8G007700 AALP_AA8G009000 AALP_AA8G010800 AALP_AA8G011300 AALP_AA8G012000 AALP_AA8G014800 AALP_AA8G019400 AALP_AA8G020200
AALP_AA8G020700 AALP_AA8G026300 AALP_AA8G027000 AALP_AA8G028100 AALP_AA8G028500 AALP_AA8G030900 AALP_AA8G032300 AALP_AA8G032900 AALP_AA8G033000 AALP_AA8G036900 AALP_AA8G037000 AALP_AA8G039600 AALP_AA8G041700 AALP_AA8G049300 AALP_AA8G050700 AALP_AA8G055800 AALP_AA8G056700 AALP_AA8G058200 AALP_AA8G061500 AALP_AA8G066800 AALP_AA8G066900 AALP_AA8G067600 AALP_AA8G068200 AALP_AA8G077100 AALP_AA8G081600
AALP_AA8G088100 AALP_AA8G088600 AALP_AA8G089200 AALP_AA8G089900 AALP_AA8G090400 AALP_AA8G090900 AALP_AA8G091700 AALP_AA8G092400 AALP_AA8G092800 AALP_AA8G092900 AALP_AA8G099500 AALP_AA8G101700 AALP_AA8G102600 AALP_AA8G104500 AALP_AA8G108000 AALP_AA8G108900 AALP_AA8G109900 AALP_AA8G111300 AALP_AA8G112400 AALP_AA8G115400 AALP_AA8G118100 AALP_AA8G118200 AALP_AA8G118900 AALP_AA8G119400 AALP_AA8G120400
AALP_AA8G127000 AALP_AA8G127600 AALP_AA8G130900 AALP_AA8G132300 AALP_AA8G132600 AALP_AA8G135500 AALP_AA8G136800 AALP_AA8G137900 AALP_AA8G138500 AALP_AA8G139200 AALP_AA8G143600 AALP_AA8G144200 AALP_AA8G144400 AALP_AA8G150900 AALP_AA8G156300 AALP_AA8G163800 AALP_AA8G165300 AALP_AA8G165400 AALP_AA8G165800 AALP_AA8G165900 AALP_AA8G169000 AALP_AA8G171300 AALP_AA8G175400 AALP_AA8G176300 AALP_AA8G176400
AALP_AA8G177200 AALP_AA8G179400 AALP_AA8G181500 AALP_AA8G184300 AALP_AA8G184400 AALP_AA8G186900 AALP_AA8G187500 AALP_AA8G188500 AALP_AA8G191200 AALP_AA8G191400 AALP_AA8G191600 AALP_AA8G192100 AALP_AA8G194300 AALP_AA8G195400 AALP_AA8G195500 AALP_AA8G197000 AALP_AA8G197600 AALP_AA8G198000 AALP_AA8G199200 AALP_AA8G200100 AALP_AA8G200900 AALP_AA8G201400 AALP_AA8G206800 AALP_AA8G209100 AALP_AA8G209800
AALP_AA8G210300 AALP_AA8G213300 AALP_AA8G220100 AALP_AA8G221500 AALP_AA8G224400 AALP_AA8G232100 AALP_AA8G233800 AALP_AA8G235900 AALP_AA8G237600 AALP_AA8G237700 AALP_AA8G238600 AALP_AA8G240900 AALP_AA8G246000 AALP_AA8G247600 AALP_AA8G247800 AALP_AA8G247900 AALP_AA8G249200 AALP_AA8G254900 AALP_AA8G256500 AALP_AA8G256700 AALP_AA8G256800 AALP_AA8G257500 AALP_AA8G258300 AALP_AA8G258800 AALP_AA8G259100
AALP_AA8G259600 AALP_AA8G261500 AALP_AA8G262300 AALP_AA8G263400 AALP_AA8G263800 AALP_AA8G264800 AALP_AA8G266600 AALP_AA8G267100 AALP_AA8G267900 AALP_AA8G268500 AALP_AA8G269800 AALP_AA8G273600 AALP_AA8G284800 AALP_AA8G288200 AALP_AA8G288300 AALP_AA8G294100 AALP_AA8G294700 AALP_AA8G297600 AALP_AA8G297800 AALP_AA8G299100 AALP_AA8G300500 AALP_AA8G302800 AALP_AA8G304900 AALP_AA8G311000 AALP_AA8G315600
AALP_AA8G316400 AALP_AA8G316800 AALP_AA8G322500 AALP_AA8G323500 AALP_AA8G323900 AALP_AA8G328500 AALP_AA8G328600 AALP_AA8G329600 AALP_AA8G332400 AALP_AA8G332500 AALP_AA8G332900 AALP_AA8G336200 AALP_AA8G340600 AALP_AA8G345300 AALP_AA8G347600 AALP_AA8G351900 AALP_AA8G355100 AALP_AA8G355600 AALP_AA8G356100 AALP_AA8G360000 AALP_AA8G362300 AALP_AA8G364000 AALP_AA8G364200 AALP_AA8G374800 AALP_AA8G379300
AALP_AA8G385100 AALP_AA8G389800 AALP_AA8G394400 AALP_AA8G398900 AALP_AA8G399500 AALP_AA8G399900 AALP_AA8G401700 AALP_AA8G402100 AALP_AA8G405300 AALP_AA8G405600 AALP_AA8G406200 AALP_AA8G407600 AALP_AA8G407900 AALP_AA8G410700 AALP_AA8G412700 AALP_AA8G412800 AALP_AA8G415300 AALP_AA8G424000 AALP_AA8G429000 AALP_AA8G430600 AALP_AA8G432900 AALP_AA8G436700 AALP_AA8G439200 AALP_AA8G442400 AALP_AA8G444500
AALP_AA8G444600 AALP_AA8G447800 AALP_AA8G447900 AALP_AA8G448000 AALP_AA8G449100 AALP_AA8G454400 AALP_AA8G454800 AALP_AA8G455600 AALP_AA8G455800 AALP_AA8G456200 AALP_AA8G461700 AALP_AA8G464200 AALP_AA8G469400 AALP_AA8G469500 AALP_AA8G469600 AALP_AA8G471600 AALP_AA8G473000 AALP_AA8G477100 AALP_AA8G478500 AALP_AA8G485700 AALP_AA8G491200 AALP_AA8G492300 AALP_AA8G492500 AALP_AA8G495600 AALP_AA8G496400
AALP_AA8G496700 AALP_AA8G496900 AALP_AA8G502700 AALP_AA8G503100 AALP_AA8G507700 AALP_AA8G514900 AALP_AA8G515000 AALP_AA8G517300 AALP_AAs39015U000100 AALP_AAs39140U000200 AALP_AAs39239U000100 AALP_AAs39445U000100 AALP_AAs39759U000100 AALP_AAs40007U000200 AALP_AAs40205U000100 AALP_AAs40209U000100 AALP_AAs40312U000100 AALP_AAs40315U000100 AALP_AAs40485U000100 AALP_AAs40498U000700 AALP_AAs40498U000900 AALP_AAs41097U000200 AALP_AAs41097U000300 AALP_AAs41097U000400 AALP_AAs41155U000100
AALP_AAs41246U000600 AALP_AAs41333U000100 AALP_AAs41566U000500 AALP_AAs41607U000300 AALP_AAs42001U000100 AALP_AAs42226U000300 AALP_AAs42226U000400 AALP_AAs42716U000100 AALP_AAs42753U000300 AALP_AAs43006U000100 AALP_AAs43190U000100 AALP_AAs43195U000100 AALP_AAs43280U000400 AALP_AAs43319U000100 AALP_AAs43442U000100 AALP_AAs43501U000100 AALP_AAs43552U000100 AALP_AAs43732U000100 AALP_AAs43988U000100 AALP_AAs44012U000100 AALP_AAs44113U000100 AALP_AAs44256U000500 AALP_AAs44455U000100 AALP_AAs44740U000100 AALP_AAs44880U000200
AALP_AAs44920U000400 AALP_AAs45037U000200 AALP_AAs45058U000100 AALP_AAs45078U000400 AALP_AAs45233U000100 AALP_AAs45349U000100 AALP_AAs45412U000100 AALP_AAs45426U000100 AALP_AAs45693U000100 AALP_AAs45969U000100 AALP_AAs45999U000900 AALP_AAs46367U000400 AALP_AAs46448U000100 AALP_AAs46456U000100 AALP_AAs46461U000100 AALP_AAs46545U000100 AALP_AAs46587U000100 AALP_AAs46597U000100 AALP_AAs46979U000100 AALP_AAs47232U000100 AALP_AAs47265U000200 AALP_AAs47492U000400 AALP_AAs47928U000100 AALP_AAs47930U000100 AALP_AAs48164U000100
AALP_AAs48179U000300 AALP_AAs48506U000100 AALP_AAs48786U000100 AALP_AAs48833U000100 AALP_AAs48833U000200 AALP_AAs48852U000100 AALP_AAs48948U000100 AALP_AAs48952U000100 AALP_AAs49017U000100 AALP_AAs49046U000100 AALP_AAs49101U000200 AALP_AAs49137U000100 AALP_AAs49362U000100 AALP_AAs49362U000300 AALP_AAs49647U000100 AALP_AAs49767U000200 AALP_AAs50253U000300 AALP_AAs50312U000200 AALP_AAs50394U000100 AALP_AAs50430U000100 AALP_AAs50578U000100 AALP_AAs50609U000100 AALP_AAs50640U000100 AALP_AAs50665U000200 AALP_AAs50665U000700
AALP_AAs50696U000100 AALP_AAs50770U000100 AALP_AAs50802U000100 AALP_AAs50850U000100 AALP_AAs50850U000300 AALP_AAs51344U000100 AALP_AAs51418U000400 AALP_AAs51523U000100 AALP_AAs51708U000100 AALP_AAs51720U000700 AALP_AAs51909U000100 AALP_AAs52006U000300 AALP_AAs52231U000100 AALP_AAs52433U000100 AALP_AAs52520U000200 AALP_AAs52579U000100 AALP_AAs52786U000400 AALP_AAs52811U000200 AALP_AAs52820U000100 AALP_AAs52895U000200 AALP_AAs52928U000500 AALP_AAs53313U000100 AALP_AAs53536U000100 AALP_AAs53725U000100 AALP_AAs53775U000200
AALP_AAs54344U000100 AALP_AAs54352U000100 AALP_AAs54397U000100 AALP_AAs54424U000300 AALP_AAs54771U000100 AALP_AAs54867U000100 AALP_AAs55026U000500 AALP_AAs55088U000100 AALP_AAs55292U000100 AALP_AAs55414U000100 AALP_AAs55560U001200 AALP_AAs55560U001300 AALP_AAs55578U000200 AALP_AAs55710U000100 AALP_AAs55806U000100 AALP_AAs55890U000100 AALP_AAs55975U000200 AALP_AAs56237U000100 AALP_AAs56274U000100 AALP_AAs56382U000100 AALP_AAs56467U000200 AALP_AAs56774U000300 AALP_AAs56901U000100 AALP_AAs57344U000100 AALP_AAs57377U000100
AALP_AAs57408U000100 AALP_AAs57408U000300 AALP_AAs57538U000100 AALP_AAs57541U000200 AALP_AAs57561U000100 AALP_AAs58031U000100 AALP_AAs58048U000500 AALP_AAs58154U000100 AALP_AAs58271U000100 AALP_AAs58272U000100 AALP_AAs58518U000100 AALP_AAs58574U000700 AALP_AAs58584U000100 AALP_AAs58598U000100 AALP_AAs58632U000100 AALP_AAs59033U000100 AALP_AAs59053U000100 AALP_AAs59235U000200 AALP_AAs59294U000100 AALP_AAs59333U000200 AALP_AAs59356U000100 AALP_AAs59427U000100 AALP_AAs59455U000100 AALP_AAs59482U000300 AALP_AAs59809U000100
AALP_AAs59823U000100 AALP_AAs59925U000100 AALP_AAs60034U000100 AALP_AAs60104U000600 AALP_AAs60522U000100 AALP_AAs60715U000700 AALP_AAs60715U001000 AALP_AAs60954U000100 AALP_AAs61025U000200 AALP_AAs61387U000100 AALP_AAs61418U000100 AALP_AAs61600U000100 AALP_AAs61703U000100 AALP_AAs61805U000100 AALP_AAs61876U000100 AALP_AAs62014U000100 AALP_AAs62020U000100 AALP_AAs62112U000200 AALP_AAs62112U000300 AALP_AAs62360U000100 AALP_AAs62367U000700 AALP_AAs62447U000100 AALP_AAs62636U000100 AALP_AAs62920U000200 AALP_AAs62920U000300
AALP_AAs62920U000700 AALP_AAs62920U001200 AALP_AAs63144U000100 AALP_AAs63196U000100 AALP_AAs63262U000100 AALP_AAs63292U000100 AALP_AAs63383U000100 AALP_AAs63497U000100 AALP_AAs63595U000200 AALP_AAs63758U000300 AALP_AAs63807U000100 AALP_AAs63887U000100 AALP_AAs63887U000200 AALP_AAs63960U000300 AALP_AAs64007U000700 AALP_AAs64104U000600 AALP_AAs64380U000200 AALP_AAs64727U000100 AALP_AAs64732U000100 AALP_AAs64964U000100 AALP_AAs64980U000100 AALP_AAs65055U000100 AALP_AAs65556U000100 AALP_AAs65730U000100 AALP_AAs65930U000100
AALP_AAs65934U000200 AALP_AAs66164U000100 AALP_AAs66323U000100 AALP_AAs66509U000200 AALP_AAs66747U000100 AALP_AAs66813U000100 AALP_AAs66918U000800 AALP_AAs66918U001400 AALP_AAs67006U000100 AALP_AAs67339U000100 AALP_AAs67435U000400 AALP_AAs67532U000200 AALP_AAs67613U000100 AALP_AAs67670U000200 AALP_AAs67825U000100 AALP_AAs67853U000100 AALP_AAs67875U000300 AALP_AAs68101U000100 AALP_AAs68418U000100 AALP_AAs68615U000100 AALP_AAs68684U000100 AALP_AAs68695U000300 AALP_AAs68732U000100 AALP_AAs68745U000100 AALP_AAs68745U000300
AALP_AAs68934U000100 AALP_AAs68934U000500 AALP_AAs69010U000100 AALP_AAs69197U000100 AALP_AAs69211U000100 AALP_AAs69275U000100 AALP_AAs69278U000100 AALP_AAs69811U000200 AALP_AAs69829U000200 AALP_AAs69884U000100 AALP_AAs70172U000100 AALP_AAs70180U000100 AALP_AAs70419U000100 AALP_AAs70435U000200 AALP_AAs70527U000200 AALP_AAs70636U000500 AALP_AAs70636U000800 AALP_AAs70636U001100 AALP_AAs70666U000100 AALP_AAs70787U000100 AALP_AAs70859U000300 AALP_AAs70944U000100 AALP_AAs70971U000100 AALP_AAs71109U000200 AALP_AAs71129U000100
AALP_AAs71156U000100 AALP_AAs71260U000400 AALP_AAs71291U000100 AALP_AAs71350U000100 AALP_AAs71531U000200 AALP_AAs71535U000500 AALP_AAs71648U000100 AALP_AAs72209U000200 AALP_AAs72314U000200 AALP_AAs72314U000500 AALP_AAs72564U000100 AALP_AAs72781U000100 AALP_AAs72932U000100 AALP_AAs72951U000400 AALP_AAs73115U000100 AALP_AAs73133U000100 AALP_AAs73148U000200 AALP_AAs73216U000300 AALP_AAs73359U000200 AALP_AAs73658U000300 AALP_AAs73675U000200 AALP_AAs73735U000600 AALP_AAs73797U000100 AALP_AAs73869U000100 AALP_AAs74096U000300
AALP_AAs74350U000100 AALP_AAs74380U000100 AALP_AAs74689U000100 AALP_AAs74876U000100 AALP_AAs74929U000100 AALP_AAs75041U000100 AALP_AAs75044U000100 PFK
